# alpha-Linolenic acid metabolism - Corynebacterium aquatimens
KEGG pathway caqm00592
Organism: Corynebacterium aquatimens (Prokaryotes > Bacteria > Actinomycetota > Corynebacterium)
The steps and any description are KEGG's general ones. This genome's genes are matched to them by orthology.
Class: Metabolism > Lipid metabolism

## Reactions
* OPC8-CoA => trans-2-Enoyl-OPC8-CoA. OPC8-CoA + FAD <=> trans-2-Enoyl-OPC8-CoA + FADH2 (R07888, EC 1.3.3.6). Catalysed by acyl-CoA oxidase: CAQUA_03695.
* 3-Oxo-OPC8-CoA => OPC6-CoA. OPC6-CoA + Acetyl-CoA <=> CoA + 3-Oxo-OPC8-CoA (R07891, EC 2.3.1.16). Catalysed by acetyl-CoA acyltransferase: fadA (CAQUA_02945).
* OPC6-CoA => trans-2-Enoyl-OPC6-CoA. OPC6-CoA + FAD <=> trans-2-Enoyl-OPC6-CoA + FADH2 (R07892, EC 1.3.3.6). Catalysed by acyl-CoA oxidase: CAQUA_03695.
* 3-Oxo-OPC6-CoA => OPC4-CoA. OPC4-CoA + Acetyl-CoA <=> CoA + 3-Oxo-OPC6-CoA (R07895, EC 2.3.1.16). Catalysed by acetyl-CoA acyltransferase: fadA.
* OPC4-CoA => trans-2-Enoyl-OPC4-CoA. OPC4-CoA + FAD <=> trans-2-Enoyl-OPC4-CoA + FADH2 (R07896, EC 1.3.3.6). Catalysed by acyl-CoA oxidase: CAQUA_03695.
* 3-Oxo-OPC4-CoA => (+)-7-Isojasmonic acid CoA. (+)-7-Isojasmonic acid CoA + Acetyl-CoA <=> CoA + 3-Oxo-OPC4-CoA (R07899, EC 2.3.1.16). Catalysed by acetyl-CoA acyltransferase: fadA.
